# Peptidoglycan biosynthesis - Streptomyces griseorubiginosus
KEGG pathway sge00550
Organism: Streptomyces griseorubiginosus (Prokaryotes > Bacteria > Actinomycetota > Streptomyces)
Genes are placed on KEGG's reference pathway by orthology. The organism may not use every step.
Class: Metabolism > Glycan biosynthesis and metabolism

Peptidoglycan is a macromolecule made of long aminosugar strands cross-linked by short peptides. It forms the cell wall in bacteria surrounding the cytoplasmic membrane. The glycan strands are typically comprised of repeating N-acetylglucosamine (GlcNAc) and N-acetylmuramic acid (MurNAc) disaccharides. Each MurNAc is linked to a peptide of three to five amino acid residues. Disaccharide subunits are first assembled on the cytoplasmic side of the bacterial membrane on a polyisoprenoid anchor (lipid I and II). Polymerization of disaccharide subunits by transglycosylases and cross-linking of glycan strands by transpeptidases occur on the other side of the membrane. Bacterial cell wall biosynthesis inhibitors form a major class of antibiotics.

## Reactions
- UDP-N-acetyl-alpha-D-glucosamine => UDP-N-acetyl-3-(1-carboxyvinyl)-D-glucosamine. Phosphoenolpyruvate + UDP-N-acetyl-alpha-D-glucosamine <=> UDP-N-acetyl-3-(1-carboxyvinyl)-D-glucosamine + Orthophosphate (R00660, EC 2.5.1.7). Catalysed by UDP-N-acetylglucosamine 1-carboxyvinyltransferase: murA (DWG14_02121), murA2 (DWG14_03631), murAA (DWG14_05158).
- UDP-N-acetyl-3-(1-carboxyvinyl)-D-glucosamine => UDP-N-acetylmuramate. UDP-N-acetylmuramate + NAD+ <=> UDP-N-acetyl-3-(1-carboxyvinyl)-D-glucosamine + NADH + H+ (R03191, EC 1.3.1.98). Catalysed by UDP-N-acetylmuramate dehydrogenase: murB (DWG14_03485).
- UDP-N-acetylmuramate => UDP-N-acetylmuramoyl-L-alanine. ATP + UDP-N-acetylmuramate + L-Alanine <=> ADP + Orthophosphate + UDP-N-acetylmuramoyl-L-alanine (R03193, EC 6.3.2.8). Catalysed by UDP-N-acetylmuramate--alanine ligase: murC (DWG14_02061).
- UDP-N-acetylmuramoyl-L-alanine => UDP-N-acetylmuramoyl-L-alanyl-D-glutamate. ATP + UDP-N-acetylmuramoyl-L-alanine + D-Glutamate <=> ADP + Orthophosphate + UDP-N-acetylmuramoyl-L-alanyl-D-glutamate (R02783, EC 6.3.2.9). Catalysed by UDP-N-acetylmuramoylalanine--D-glutamate ligase: murD_1 (DWG14_06247).
- UDP-N-acetylmuramoyl-L-alanyl-gamma-D-glutamyl-L-lysine + D-Alanyl-D-alanine => UDPMurNAc(oyl-L-Ala-D-gamma-Glu-L-Lys-D-Ala-D-Ala). ATP + UDP-N-acetylmuramoyl-L-alanyl-gamma-D-glutamyl-L-lysine + D-Alanyl-D-alanine <=> ADP + Orthophosphate + UDPMurNAc(oyl-L-Ala-D-gamma-Glu-L-Lys-D-Ala-D-Ala) (R04573, EC 6.3.2.10). Catalysed by UDP-N-acetylmuramoyl-tripeptide--D-alanyl-D-alanine ligase: murF (DWG14_06245).
- UDPMurNAc(oyl-L-Ala-D-gamma-Glu-L-Lys-D-Ala-D-Ala) + di-trans,poly-cis-Undecaprenyl phosphate => MurAc(oyl-L-Ala-D-gamma-Glu-L-Lys-D-Ala-D-Ala)-diphospho-undecaprenol. UDPMurNAc(oyl-L-Ala-D-gamma-Glu-L-Lys-D-Ala-D-Ala) + di-trans,poly-cis-Undecaprenyl phosphate <=> UMP + MurAc(oyl-L-Ala-D-gamma-Glu-L-Lys-D-Ala-D-Ala)-diphospho-undecaprenol (R05629, EC 2.7.8.13). Catalysed by phospho-N-acetylmuramoyl-pentapeptide-transferase: mraY (DWG14_06246).
- MurAc(oyl-L-Ala-D-gamma-Glu-L-Lys-D-Ala-D-Ala)-diphospho-undecaprenol => Undecaprenyl-diphospho-N-acetylmuramoyl-(N-acetylglucosamine)-L-alanyl-gamma-D-glutamyl-L-lysyl-D-alanyl-D-alanine. MurAc(oyl-L-Ala-D-gamma-Glu-L-Lys-D-Ala-D-Ala)-diphospho-undecaprenol + UDP-N-acetyl-alpha-D-glucosamine <=> Undecaprenyl-diphospho-N-acetylmuramoyl-(N-acetylglucosamine)-L-alanyl-gamma-D-glutamyl-L-lysyl-D-alanyl-D-alanine + UDP (R05662, EC 2.4.1.227). Catalysed by UDP-N-acetylglucosamine--N-acetylmuramyl-(pentapeptide) pyrophosphoryl-undecaprenol N-acetylglucosamine transferase: murG (DWG14_06249).
- Undecaprenyl-diphospho-N-acetylmuramoyl-(N-acetylglucosamine)-L-alanyl-gamma-D-glutamyl-L-lysyl-D-alanyl-D-alanine => Undecaprenyl-diphospho-N-acetylmuramoyl-(N-acetylglucosamine)-L-alanyl-D-isoglutaminyl-L-lysyl-D-alanyl-D-alanine. ATP + Undecaprenyl-diphospho-N-acetylmuramoyl-(N-acetylglucosamine)-L-alanyl-gamma-D-glutamyl-L-lysyl-D-alanyl-D-alanine + Ammonia <=> ADP + Orthophosphate + Undecaprenyl-diphospho-N-acetylmuramoyl-(N-acetylglucosamine)-L-alanyl-D-isoglutaminyl-L-lysyl-D-alanyl-D-alanine (R05030, EC 6.3.5.13). Catalysed by lipid II isoglutaminyl synthase (glutamine-hydrolysing): cobB_4 (DWG14_07281); lipid II isoglutaminyl synthase (glutamine-hydrolysing): murD_2 (DWG14_07282).
- UDP-N-acetylmuramoyl-L-alanyl-D-glutamate => UDP-N-acetylmuramoyl-L-alanyl-gamma-D-glutamyl-meso-2,6-diaminopimelate. ATP + UDP-N-acetylmuramoyl-L-alanyl-D-glutamate + meso-2,6-Diaminoheptanedioate <=> ADP + Orthophosphate + UDP-N-acetylmuramoyl-L-alanyl-gamma-D-glutamyl-meso-2,6-diaminopimelate (R02788, EC 6.3.2.13). Catalysed by UDP-N-acetylmuramoyl-L-alanyl-D-glutamate--2,6-diaminopimelate ligase: murE (DWG14_06244).
- UDP-N-acetylmuramoyl-L-alanyl-gamma-D-glutamyl-meso-2,6-diaminopimelate + D-Alanyl-D-alanine => UDP-N-acetylmuramoyl-L-alanyl-D-glutamyl-6-carboxy-L-lysyl-D-alanyl-D-alanine. ATP + UDP-N-acetylmuramoyl-L-alanyl-gamma-D-glutamyl-meso-2,6-diaminopimelate + D-Alanyl-D-alanine <=> ADP + Orthophosphate + UDP-N-acetylmuramoyl-L-alanyl-D-glutamyl-6-carboxy-L-lysyl-D-alanyl-D-alanine (R04617, EC 6.3.2.10). Catalysed by UDP-N-acetylmuramoyl-tripeptide--D-alanyl-D-alanine ligase: murF.
- UDP-N-acetylmuramoyl-L-alanyl-D-glutamyl-6-carboxy-L-lysyl-D-alanyl-D-alanine + di-trans,poly-cis-Undecaprenyl phosphate => Undecaprenyl-diphospho-N-acetylmuramoyl-L-alanyl-D-glutamyl-meso-2,6-diaminopimeloyl-D-alanyl-D-alanine. UDP-N-acetylmuramoyl-L-alanyl-D-glutamyl-6-carboxy-L-lysyl-D-alanyl-D-alanine + di-trans,poly-cis-Undecaprenyl phosphate <=> UMP + Undecaprenyl-diphospho-N-acetylmuramoyl-L-alanyl-D-glutamyl-meso-2,6-diaminopimeloyl-D-alanyl-D-alanine (R05630, EC 2.7.8.13). Catalysed by phospho-N-acetylmuramoyl-pentapeptide-transferase: mraY.
- Undecaprenyl-diphospho-N-acetylmuramoyl-L-alanyl-D-glutamyl-meso-2,6-diaminopimeloyl-D-alanyl-D-alanine => Undecaprenyl-diphospho-N-acetylmuramoyl-(N-acetylglucosamine)-L-alanyl-D-glutamyl-meso-2,6-diaminopimeloyl-D-alanyl-D-alanine. Undecaprenyl-diphospho-N-acetylmuramoyl-L-alanyl-D-glutamyl-meso-2,6-diaminopimeloyl-D-alanyl-D-alanine + UDP-N-acetyl-alpha-D-glucosamine <=> Undecaprenyl-diphospho-N-acetylmuramoyl-(N-acetylglucosamine)-L-alanyl-D-glutamyl-meso-2,6-diaminopimeloyl-D-alanyl-D-alanine + UDP (R05032, EC 2.4.1.227). Catalysed by UDP-N-acetylglucosamine--N-acetylmuramyl-(pentapeptide) pyrophosphoryl-undecaprenol N-acetylglucosamine transferase: murG.
- UDP-N-acetyl-3-(1-carboxyvinyl)-D-glucosamine => UDP-N-acetylmuramate. UDP-N-acetylmuramate + NADP+ <=> UDP-N-acetyl-3-(1-carboxyvinyl)-D-glucosamine + NADPH + H+ (R03192, EC 1.3.1.98). Catalysed by UDP-N-acetylmuramate dehydrogenase: murB.
- D-Alanine <=> D-Alanyl-D-alanine. ATP + 2 D-Alanine <=> ADP + Orthophosphate + D-Alanyl-D-alanine (R01150, EC 6.3.2.4). Catalysed by D-alanine-D-alanine ligase: ddl (DWG14_02497).
- trans,trans-Farnesyl diphosphate => di-trans,poly-cis-Undecaprenyl diphosphate. trans,trans-Farnesyl diphosphate + 8 Isopentenyl diphosphate <=> di-trans,poly-cis-Undecaprenyl diphosphate + 8 Diphosphate (R06447, EC 2.5.1.31). Catalysed by undecaprenyl diphosphate synthase: DWG14_05673.
- di-trans,poly-cis-Undecaprenyl diphosphate => di-trans,poly-cis-Undecaprenyl phosphate. di-trans,poly-cis-Undecaprenyl diphosphate + H2O <=> di-trans,poly-cis-Undecaprenyl phosphate + Orthophosphate (R05627, EC 3.6.1.27). Catalysed by undecaprenyl-diphosphatase: uppP_1 (DWG14_07169), uppP_2 (DWG14_07743); undecaprenyl-diphosphatase: bcrC_2 (DWG14_04516).

## Other genes on the map
- ponA1_1 (DWG14_03073): Penicillin-binding protein 1A [K05366; EC 2.4.99.28, 3.4.16.4]
- rodA_1 (DWG14_02836): putative FtsW-like protein [K03588; EC 2.4.99.28]
- rodA_2 (DWG14_04224): putative FtsW-like protein [K03588; EC 2.4.99.28]
- ftsW_2 (DWG14_06248): putative peptidoglycan glycosyltransferase FtsW [K03588; EC 2.4.99.28]
- ftsW_1 (DWG14_05554): putative peptidoglycan glycosyltransferase FtsW [K05837; EC 2.4.99.28]
- mrdA (DWG14_05553): Peptidoglycan D,D-transpeptidase MrdA [K05515; EC 3.4.16.4]
- pbpB (DWG14_06243): Penicillin-binding protein PbpB [K03587; EC 3.4.16.4]
- pbpA_1 (DWG14_02837): Penicillin-binding protein A [K05364]
- pbpA_2 (DWG14_04225): Penicillin-binding protein A [K05364]
- pbpA_4 (DWG14_06526): Penicillin-binding protein A [K05364]
- dacD (DWG14_03278): D-alanyl-D-alanine carboxypeptidase DacD [K07258; EC 3.4.16.4]
- DWG14_04186: D-alanyl-D-alanine carboxypeptidase [K07258; EC 3.4.16.4]
- dacF (DWG14_04825): D-alanyl-D-alanine carboxypeptidase DacF [K07258; EC 3.4.16.4]
- dac (DWG14_03786): D-alanyl-D-alanine carboxypeptidase [K07259; EC 3.4.16.4, 3.4.21.-]
